One subsystem of EMBL GEMs Thioclava indica DT23 4, a genome-scale metabolic model of Thioclava indica DT23 4: 3 reactions and 2 genes.
The model file names no subsystems; reactions are grouped by the subsystem or pathway that their identifiers have in BiGG, VMH, KEGG or MetaCyc, so a group may be only a fragment of its pathway.

1. Raffinose galactohydrolase, EC 3.2.1.22
   H2O + Raffinose => D-Galactose + Sucrose  (cytosol)
   Genes: WP_038132394.1

2. Beta-glucuronidase (tryptophanyl)
   H2O + Tryptophanyl-beta-D-glucuronide => D-Glucuronate + H+ + L-Tryptophan  (cytosol)
   Genes: WP_038132382.1

3. Glucuronosyltransferase (tryptophanyl)
   L-Tryptophan + UDP-D-glucuronate <=> UDP + Tryptophanyl-beta-D-glucuronide  (cytosol)

Subsystem: Galactose metabolism